# RNA processing > pre-mRNA splicing > U1/U2/U4/U5-associated Sm accessory ribonucleoprotein complex > component Sm-D3

Organism: Cucumis sativus L.
Source: MapMan bin assignment (PLAZA 5.0)

Genes assigned to this bin (1):
- CsaV3_4G037220

Identifier: 16.2.2.4
Parent bin: RNA processing > pre-mRNA splicing > U1/U2/U4/U5-associated Sm accessory ribonucleoprotein complex
